Cofactor and Prosthetic Group Biosynthesis in Deinococcus apachensis DSM 19763
Subsystem of EMBL GEMs Deinococcus apachensis DSM 19763, a genome-scale metabolic model of Deinococcus apachensis DSM 19763. It holds 105 reactions and 87 genes.
The model file names no subsystems; reactions are grouped by the subsystem or pathway that their identifiers have in BiGG, VMH, KEGG or MetaCyc, so a group may be only a fragment of its pathway.

reaction | equation | compartment | EC | gene rule | PMID
4-aminobenzoate synthase | 4-amino-4-deoxychorismate => 4-Aminobenzoate + H+ + Pyruvate | cytosol | 4.1.3.38 | WP_026332473.1 | -
Dihydropteroate synthase | 4-Aminobenzoate + 6-hydroxymethyl-dihydropterin pyrophosphate => Dihydropteroate + Diphosphate | cytosol | 2.5.1.15 | WP_019588003.1 | -
Dihydrofolate synthase | ATP + Dihydropteroate + L-Glutamate => ADP + 7,8-Dihydrofolate + H+ + Phosphate | cytosol | 6.3.2.17 | WP_019587364.1 | -
Dihydrofolate reductase | 7,8-Dihydrofolate + H+ + NADPH <=> NADP+ + 5,6,7,8-Tetrahydrofolate | cytosol | 1.5.1.3 | - | -
1-deoxy-D-xylulose 5-phosphate synthase | Glyceraldehyde 3-phosphate + H+ + Pyruvate => CO2 + 1-deoxy-D-xylulose 5-phosphate | cytosol | 2.2.1.7 | WP_019586800.1 | -
1-deoxy-D-xylulose reductoisomerase | 1-deoxy-D-xylulose 5-phosphate + H+ + NADPH => 2-C-methyl-D-erythritol 4-phosphate + NADP+ | cytosol | 1.1.1.267 | WP_019584825.1 | -
2-C-methyl-D-erythritol 4-phosphate cytidylyltransferase | 2-C-methyl-D-erythritol 4-phosphate + CTP + H+ => 4-(cytidine 5'-diphospho)-2-C-methyl-D-erythritol + Diphosphate | cytosol | 2.7.7.60 | WP_019587161.1 | -
4-(cytidine 5'-diphospho)-2-C-methyl-D-erythritol kinase | 4-(cytidine 5'-diphospho)-2-C-methyl-D-erythritol + ATP => 2-phospho-4-(cytidine 5'-diphospho)-2-C-methyl-D-erythritol + ADP + H+ | cytosol | 2.7.1.148 | WP_019587162.1 | -
2-C-methyl-D-erythritol 2,4-cyclodiphosphate synthase | 2-phospho-4-(cytidine 5'-diphospho)-2-C-methyl-D-erythritol => 2-C-methyl-D-erythritol 2,4-cyclodiphosphate + CMP | cytosol | 4.6.1.12 | WP_019587119.1 | -
2C-methyl-D-erythritol 2,4 cyclodiphosphate dehydratase | 2-C-methyl-D-erythritol 2,4-cyclodiphosphate + NADH => 1-hydroxy-2-methyl-2-(E)-butenyl 4-diphosphate + H2O + NAD+ | cytosol | - | WP_019586005.1 or WP_040382265.1 | -
1-hydroxy-2-methyl-2-(E)-butenyl 4-diphosphate reductase (dmpp) | H+ + 1-hydroxy-2-methyl-2-(E)-butenyl 4-diphosphate + NADH => Dimethylallyl diphosphate + H2O + NAD+ | cytosol | 1.17.1.2 | WP_019585021.1 or WP_019585890.1 | -
Dimethylallyltranstransferase | Dimethylallyl diphosphate + Isopentenyl diphosphate => Geranyl diphosphate + Diphosphate | cytosol | 2.5.1.1 | WP_019585005.1 or WP_019585101.1 | -
Geranyltranstransferase | Geranyl diphosphate + Isopentenyl diphosphate => Farnesyl diphosphate + Diphosphate | cytosol | 2.5.1.10 | WP_019584973.1 or WP_019585005.1 or WP_019585101.1 or WP_026332566.1 | -
Heme O synthase | Farnesyl diphosphate + H2O + Protoheme => Heme O + Diphosphate | cytosol | 2.5.1.- | WP_019588021.1 | -
Octaprenyl pyrophosphate synthase | Farnesyl diphosphate + 5 Isopentenyl diphosphate => All-trans-Octaprenyl diphosphate + 5 Diphosphate | cytosol | 2.5.1.90 | WP_019585005.1 | -
1,4-dihydroxy-2-naphthoate octaprenyltransferase | 1,4-Dihydroxy-2-naphthoate + H+ + All-trans-Octaprenyl diphosphate => 2-Demethylmenaquinol 8 + CO2 + Diphosphate | cytosol | 2.5.1.74 | - | -
S-adenosylmethione:2-demthylmenaquinole methyltransferase (menaquinone 8) | 2-Demethylmenaquinol 8 + S-Adenosyl-L-methionine => S-Adenosyl-L-homocysteine + H+ + Menaquinol 8 | cytosol | 2.1.1.163 | WP_019585081.1 or WP_026332539.1 | -
Undecaprenyl diphosphate synthase | Farnesyl diphosphate + 8 Isopentenyl diphosphate => 8 Diphosphate + Undecaprenyl diphosphate | cytosol | 2.5.1, 2.5.1.31, 2.5.1. | WP_026332566.1 | -
Isopentenyl-diphosphate D-isomerase | Isopentenyl diphosphate <=> Dimethylallyl diphosphate | cytosol | 5.3.3.2 | WP_019585561.1 | -
1-hydroxy-2-methyl-2-(E)-butenyl 4-diphosphate reductase (ipdp) | H+ + 1-hydroxy-2-methyl-2-(E)-butenyl 4-diphosphate + NADH => H2O + Isopentenyl diphosphate + NAD+ | cytosol | 1.17.1.2 | WP_019585021.1 or WP_019585890.1 | -
Pyridoxine 5'-phosphate synthase | 1-deoxy-D-xylulose 5-phosphate + NAD+ + O-Phospho-4-hydroxy-L-threonine => CO2 + H+ + 2 H2O + NADH + Pyridoxine 5'-phosphate + Phosphate | cytosol | - | - | -
Pyridoxine 5'-phosphate oxidase | O2 + Pyridoxine 5'-phosphate => Hydrogen peroxide + Pyridoxal 5'-phosphate | cytosol | 1.4.3.5 | WP_019585709.1 or WP_019588169.1 | -
D-alanine transaminase | D-Alanine + Pyridoxal 5'-phosphate => Pyridoxamine 5'-phosphate + Pyruvate | cytosol | - | - | -
Hypothetical enyme | H2O + Pyridoxamine 5'-phosphate => Phosphate + Pyridoxamine | cytosol | 3.1.3.74 | - | -
Pyridoxamine kinase | ATP + Pyridoxamine => ADP + H+ + Pyridoxamine 5'-phosphate | cytosol | 2.7.1.35 | WP_019587168.1 | -
Pyridoxamine 5'-phosphate oxidase | H2O + O2 + Pyridoxamine 5'-phosphate => Hydrogen peroxide + Ammonium + Pyridoxal 5'-phosphate | cytosol | 1.4.3.5 | WP_019585709.1 or WP_019588169.1 | -
Pyridoxal 5-phosphate phosphatase | H2O + Pyridoxal 5'-phosphate => Phosphate + Pyridoxal | cytosol | 3.1.3.74 | WP_019585978.1 or WP_019587168.1 | -
Pyridoxal kinase | ATP + Pyridoxal => ADP + H+ + Pyridoxal 5'-phosphate | cytosol | 2.7.1.35 | WP_019587168.1 | -
Pyridoxine 5-phosphate phosphatase | H2O + Pyridoxine 5'-phosphate => Phosphate + Pyridoxine | cytosol | 3.1.3.74 | WP_019587168.1 | -
Pyridoxine kinase | ATP + Pyridoxine => ADP + H+ + Pyridoxine 5'-phosphate | cytosol | 2.7.1.35 | WP_019587168.1 | -
S-adenosylmethione:2-demethylmenaquinone methyltransferase | 2-Demethylmenaquinone 8 + S-Adenosyl-L-methionine => S-Adenosyl-L-homocysteine + H+ + Menaquinone 8 | cytosol | - | WP_019585081.1 or WP_019587289.1 or WP_026332322.1 | -
Aspartate 1-decarboxylase | L-Aspartate + H+ => Beta-Alanine + CO2 | cytosol | 4.1.1.15 | WP_040382281.1 | -
Pantothenate synthase | Beta-Alanine + ATP + (R)-Pantoate => AMP + H+ + (R)-Pantothenate + Diphosphate | cytosol | 6.3.2.1 | WP_019584787.1 or WP_019586497.1 | -
Pantothenate kinase | ATP + (R)-Pantothenate => D-4'-Phosphopantothenate + ADP + H+ | cytosol | 2.7.1.33 | WP_019586382.1 or WP_019588125.1 | -
Phosphopantothenate-cysteine ligase | D-4'-Phosphopantothenate + CTP + L-Cysteine => N-((R)-4-Phosphopantothenoyl)-L-cysteine + CMP + H+ + Diphosphate | cytosol | 6.3.2.5 | WP_019586546.1 | -
Phosphopantothenoylcysteine decarboxylase | N-((R)-4-Phosphopantothenoyl)-L-cysteine + H+ => CO2 + Pantetheine 4'-phosphate | cytosol | 4.1.1.36 | WP_019586546.1 | -
Pantetheine-phosphate adenylyltransferase | ATP + H+ + Pantetheine 4'-phosphate => Dephospho-CoA + Diphosphate | cytosol | 2.7.7.3 | WP_019587415.1 | -
Dephospho-CoA kinase | ATP + Dephospho-CoA => ADP + CoA + H+ | cytosol | 2.7.1.24 | WP_019584719.1 or WP_019588260.1 | -
Biotin synthase | Dethiobiotin + 2 Sulfur <=> Biotin + Hydrogen sulfide | cytosol | 2.8.1.6 | - | -
3,4-Dihydroxy-2-butanone-4-phosphate synthase | D-Ribulose 5-phosphate => 3,4-dihydroxy-2-butanone 4-phosphate + Formate + H+ | cytosol | 4.1.99.12 | WP_019587394.1 | -
Riboflavin synthase | 4-(1-D-Ribitylamino)-5-aminouracil + 3,4-dihydroxy-2-butanone 4-phosphate => 6,7-Dimethyl-8-(1-D-ribityl)lumazine + 2 H2O + Phosphate | cytosol | 2.5.1.78 | WP_019587393.1 or WP_019587395.1 or (WP_019587393.1 and WP_019587395.1) | -
Riboflavin synthase | 2 6,7-Dimethyl-8-(1-D-ribityl)lumazine => 4-(1-D-Ribitylamino)-5-aminouracil + Riboflavin | cytosol | 2.5.1.9 | WP_019587393.1 or WP_019587395.1 or (WP_019587393.1 and WP_019587395.1) | -
Riboflavin kinase | ATP + Riboflavin => ADP + FMN + H+ | cytosol | 2.7.1.26 | WP_019585052.1 or WP_019587773.1 | -
FMN adenylyltransferase | ATP + FMN + H+ => FAD + Diphosphate | cytosol | 2.7.7.2 | WP_019587773.1 | -
FMN reductase | FMN + H+ + NADH => Reduced FMN + NAD+ | cytosol | 1.5.1.42 | WP_019586841.1 or WP_019587736.1 | -
FMN reductase | FMN + H+ + NADPH => Reduced FMN + NADP+ | cytosol | 1.5.1.39 | WP_019587736.1 | -
Erythrose 4-phosphate dehydrogenase | D-Erythrose 4-phosphate + H2O + NAD+ <=> 4-Phospho-D-erythronate + 2 H+ + NADH | cytosol | 1.2.1.72 | WP_019585692.1 | -
Erythronate 4-phosphate (4per) dehydrogenase | 4-Phospho-D-erythronate + NAD+ <=> H+ + NADH + 2-Oxo-3-hydroxy-4-phosphobutanoate | cytosol | 1.1.1.290 | WP_026332308.1 | -
O-Phospho-4-hydroxy-L-threonine:2-oxoglutarate aminotransferase | L-Glutamate + 2-Oxo-3-hydroxy-4-phosphobutanoate <=> 2-Oxoglutarate + O-Phospho-4-hydroxy-L-threonine | cytosol | 2.6.1.52 | - | -
GDP diphosphokinase | ATP + GDP => AMP + H+ + Guanosine 3',5'-bis(diphosphate) | cytosol | 2.7.6.5 | WP_019585902.1 | -
Guanosine-3',5'-bis(diphosphate) 3'-diphosphatase | H2O + Guanosine 3',5'-bis(diphosphate) => GDP + Diphosphate | cytosol | 3.1.7.2 | WP_019588242.1 | -
GTP cyclohydrolase I | GTP + H2O => 2-Amino-4-hydroxy-6-(erythro-1,2,3-trihydroxypropyl)dihydropteridine triphosphate + Formate + H+ | cytosol | 3.5.4.16 | WP_019586377.1 | -
Dihydroneopterin triphosphate pyrophosphatase | 2-Amino-4-hydroxy-6-(erythro-1,2,3-trihydroxypropyl)dihydropteridine triphosphate + H2O => Dihydroneopterin monophosphate + H+ + Diphosphate | cytosol | 3.6.1.67 | WP_019587117.1 or WP_019587803.1 or WP_051086934.1 or WP_083939224.1 | -
Dihydroneopterin monophosphate dephosphorylase | Dihydroneopterin monophosphate + H2O => Dihydroneopterin + Phosphate | cytosol | 3.6.1.- | WP_040383191.1 or WP_083939224.1 | -
Dihydroneopterin aldolase reversible | Dihydroneopterin <=> 6-hydroxymethyl dihydropterin + Glycolaldehyde | cytosol | 4.1.2.25 | WP_019585676.1 | -
6-hydroxymethyl-dihydropterin pyrophosphokinase | 6-hydroxymethyl dihydropterin + ATP => 6-hydroxymethyl-dihydropterin pyrophosphate + AMP + H+ | cytosol | 2.7.6.3 | WP_019588005.1 | -
GTP cyclohydrolase II (25drapp) | GTP + 3 H2O => 2,5-Diamino-6-(ribosylamino)-4-(3H)-pyrimidinone 5'-phosphate + Formate + 2 H+ + Diphosphate | cytosol | 3.5.4.25 | WP_019587394.1 | -
Diaminohydroxyphosphoribosylaminopryrimidine deaminase (25drapp) | 2,5-Diamino-6-(ribosylamino)-4-(3H)-pyrimidinone 5'-phosphate + H+ + H2O => 5-Amino-6-(5'-phosphoribosylamino)uracil + Ammonium | cytosol | 3.5.4.26 | WP_019587396.1 | -
5-amino-6-(5-phosphoribosylamino)uracil reductase | 5-Amino-6-(5'-phosphoribosylamino)uracil + H+ + NADPH => 5-Amino-6-(5'-phosphoribitylamino)uracil + NADP+ | cytosol | 1.1.1.193 | WP_019587396.1 or (WP_019587393.1 and WP_019587395.1) | -
Pyrimidine phosphatase | 5-Amino-6-(5'-phosphoribitylamino)uracil + H2O => 4-(1-D-Ribitylamino)-5-aminouracil + Phosphate | cytosol | 3.1.3.- | WP_019587393.1 and WP_019587395.1 | -
GTP diphosphokinase | ATP + GTP => AMP + Guanosine 3'-diphosphate 5'-triphosphate + H+ | cytosol | 2.7.6.5 | WP_019585902.1 or WP_019588311.1 | -
Guanosine 3'-diphosphate 5'-triphosphate 3'-diphosphatase | Guanosine 3'-diphosphate 5'-triphosphate + H2O => GTP + Diphosphate | cytosol | 3.1.7.2 | WP_019588242.1 | -
Hydroxyethylthiazole kinase | 4-Methyl-5-(2-hydroxyethyl)-thiazole + ATP => 4-Methyl-5-(2-phosphoethyl)-thiazole + ADP + H+ | cytosol | 2.7.1.50 | - | -
Thiamine-phosphate diphosphorylase | 2-Methyl-4-amino-5-hydroxymethylpyrimidine diphosphate + 4-Methyl-5-(2-phosphoethyl)-thiazole + H+ => Diphosphate + Thiamin monophosphate | cytosol | 2.5.1.3 | - | -
Thiamine-phosphate kinase | ATP + Thiamin monophosphate => ADP + Thiamine diphosphate | cytosol | 2.7.4.16 | - | -
Thiamin pyrophosphatase | H2O + Thiamine diphosphate => H+ + Phosphate + Thiamin monophosphate | cytosol | 3.6.1.15 | WP_019587500.1 or WP_026332205.1 | -
Hydroxymethylpyrimidine kinase (ATP) | 4-Amino-5-hydroxymethyl-2-methylpyrimidine + ATP => 4-Amino-2-methyl-5-phosphomethylpyrimidine + ADP + H+ | cytosol | 2.7.1.49 | WP_019587168.1 | -
Phosphomethylpyrimidine kinase | 4-Amino-2-methyl-5-phosphomethylpyrimidine + ATP => 2-Methyl-4-amino-5-hydroxymethylpyrimidine diphosphate + ADP | cytosol | 2.7.4.7 | - | -
2-Methyl-4-amino-5-hydroxymethylpyrimidine diphosphatase | 2-Methyl-4-amino-5-hydroxymethylpyrimidine diphosphate + H2O => 4-Amino-2-methyl-5-phosphomethylpyrimidine + H+ + Phosphate | cytosol | - | WP_019585978.1 or WP_019587500.1 or WP_026332205.1 | -
Isochorismate synthase | Chorismate <=> Isochorismate | cytosol | 5.4.4.2 | - | -
Lipoyl(octanoyl) transferase | H+ + Octanoyl-ACP (n-C8:0ACP) => Acyl carrier protein + Octanoate (protein bound) | cytosol | - | WP_019585982.1 | -
Lipoate synthase | [4Fe-4S] iron-sulfur cluster + 2 S-Adenosyl-L-methionine + H+ + NAD+ + Octanoate (protein bound) => [2Fe-2S] iron-sulfur cluster + 2 5'-Deoxyadenosine + 2 Fe2+ + Lipoate (protein bound) + 2 L-Methionine + NADH | cytosol | - | WP_019585983.1 | -
Biotin synthase | [2Fe-2S] iron-sulfur cluster + S-Adenosyl-L-methionine + Dethiobiotin => [2Fe-1S] desulfurated iron-sulfur cluster + Biotin + 5'-Deoxyadenosine + H+ + L-Methionine | cytosol | - | - | -
ISC [2Fe-2S] regeneration | [2Fe-1S] desulfurated iron-sulfur cluster + IscS with bound sulfur + IscU scaffold protein => 4 H+ + IscS sulfur acceptor protein + IscU with bound [2Fe-2S] cluster | cytosol | - | WP_019586375.1 and WP_019588177.1 | -
ISC Cysteine desulfuration | L-Cysteine + IscS sulfur acceptor protein => L-Alanine + IscS with bound sulfur | cytosol | - | WP_019588177.1 | -
ISC [2Fe-2S] Synthesis II | FADH2 + 2 Fe2+ + 2 IscS with bound sulfur + IscU with bound [2Fe-2S] cluster => FAD + 6 H+ + 2 IscS sulfur acceptor protein + IscU with two bound [2Fe-2S] clusters | cytosol | - | WP_019586375.1 and WP_019588177.1 | -
ISC [4Fe-4S] Reduction | FADH2 + 2 H+ + IscU with two bound [2Fe-2S] clusters => FAD + IscU with bound [4Fe-4S] cluster | cytosol | - | WP_019586375.1 or (WP_019586375.1 and WP_019588177.1) | -
ISC [4Fe-4S] Transfer | 4 H+ + IscU with bound [4Fe-4S] cluster => [4Fe-4S] iron-sulfur cluster + IscU scaffold protein | cytosol | - | (WP_019586375.1 and WP_019587373.1) or (WP_019586375.1 and WP_019588177.1) | -
ISC [2Fe-2S] Transfer | 4 H+ + IscU with bound [2Fe-2S] cluster => [2Fe-2S] iron-sulfur cluster + IscU scaffold protein | cytosol | - | (WP_019586375.1 and WP_019587373.1) or (WP_019586375.1 and WP_019588177.1) | -
5'-deoxyadenosine nuclosidase | 5'-Deoxyadenosine + H2O => 5'-deoxyribose + Adenine | cytosol | - | WP_019585517.1 | -
Ferrochelatase | Fe2+ + Protoporphyrin => 2 H+ + Protoheme | cytosol | 4.99.1.1 | - | -
Sirohydrochlorin ferrochelatase | Fe2+ + Sirohydrochlorin => 3 H+ + Siroheme | cytosol | 4.99.1.4 | WP_019588074.1 | -
3-methyl-2-oxobutanoate hydroxymethyltransferase | 3-Methyl-2-oxobutanoate + H2O + 5,10-Methylenetetrahydrofolate => 2-Dehydropantoate + 5,6,7,8-Tetrahydrofolate | cytosol | 2.1.2.11 | WP_019588024.1 | -
2-dehydropantoate 2-reductase | 2-Dehydropantoate + H+ + NADPH => NADP+ + (R)-Pantoate | cytosol | 1.1.1.169 | WP_019586666.1 or WP_019586856.1 or WP_019587661.1 | -
NAD diphosphatase | H2O + NAD+ => AMP + 2 H+ + NMN | cytosol | 3.6.1.9 | WP_019584752.1 or WP_019585809.1 | -
Nicotinamide-nucleotide adenylyltransferase | ATP + H+ + NMN => NAD+ + Diphosphate | cytosol | 2.7.7.18 | WP_019587243.1 | -
NAD synthase (nh3) | ATP + Deamino-NAD+ + Ammonium => AMP + H+ + NAD+ + Diphosphate | cytosol | 6.3.1.5 | WP_019585046.1 | -
Nicotinamidase | H2O + Nicotinamide => Nicotinate + Ammonium | cytosol | 3.5.1.19 | WP_019587826.1 or WP_019588579.1 | -
Nicotinic acid mononucleotide pyrophosphorylase | ATP + H2O + Nicotinate + 5-Phospho-alpha-D-ribose 1-diphosphate => ADP + Nicotinate D-ribonucleotide + Phosphate + Diphosphate | cytosol | 6.3.4.21 | WP_019585044.1 | -
Ribosylnicotinamide kinase | ATP + N Ribosylnicotinamide C11H15N2O5 => ADP + H+ + NMN | cytosol | 2.7.1.22 | WP_019586154.1 | -
O-succinylbenzoate-CoA synthase | 2-Succinyl-6-hydroxy-2,4-cyclohexadiene-1-carboxylate => H2O + O-Succinylbenzoate | cytosol | 4.2.1.113 | WP_019587894.1 | -
O-succinylbenzoate-CoA ligase | ATP + CoA + O-Succinylbenzoate => AMP + Diphosphate + O-Succinylbenzoyl-CoA | cytosol | 6.2.1.26 | - | -
Naphthoate synthase | O-Succinylbenzoyl-CoA => CoA + 1,4-Dihydroxy-2-naphthoate | cytosol | 4.1.3.36 | - | -
Thiamine kinase | ATP + Thiamin => ADP + H+ + Thiamin monophosphate | cytosol | 2.7.1.89 | - | -
Coproporphyrinogen oxidase (O2 required) | Coproporphyrinogen III + 2 H+ + O2 => 2 CO2 + 2 H2O + Protoporphyrinogen IX | cytosol | 1.3.3.3 | WP_019586524.1 | -
Protoporphyrinogen oxidase (aerobic) | 1.5 O2 + Protoporphyrinogen IX => 3 H2O + Protoporphyrin | cytosol | 1.3.3.4 | WP_019587126.1 | -
Glutamate-1-semialdehyde aminotransferase | L-Glutamate 1-semialdehyde <=> 5-Amino-4-oxopentanoate | cytosol | 5.4.3.8 | WP_019587510.1 | -
Porphobilinogen synthase | 2 5-Amino-4-oxopentanoate => H+ + 2 H2O + Porphobilinogen | cytosol | 4.2.1.24 | WP_019585435.1 | -
Hydroxymethylbilane synthase | H2O + 4 Porphobilinogen => Hydroxymethylbilane + 4 Ammonium | cytosol | 4.3.1.8 | WP_019587103.1 | -
Uroporphyrinogen-III synthase | Hydroxymethylbilane => H2O + Uroporphyrinogen III | cytosol | 4.2.1.75 | WP_019586632.1 | -
Uroporphyrinogen methyltransferase | 2 S-Adenosyl-L-methionine + Uroporphyrinogen III => 2 S-Adenosyl-L-homocysteine + Dihydrosirohydrochlorin + H+ | cytosol | 2.1.1.107 | WP_019586632.1 or WP_019588074.1 | -
Sirohydrochlorin dehydrogenase (NAD) | Dihydrosirohydrochlorin + NAD+ => H+ + NADH + Sirohydrochlorin | cytosol | 1.3.1.76 | WP_019588074.1 | -
Uroporphyrinogen decarboxylase (uroporphyrinogen III) | 4 H+ + Uroporphyrinogen III => 4 CO2 + Coproporphyrinogen III | cytosol | 4.1.1.37 | - | -
Glutamyl-tRNA reductase | L-Glutamyl-tRNA(Glu) + H+ + NADPH => L-Glutamate 1-semialdehyde + NADP+ + TRNA (Glu) | cytosol | 1.2.1.70 | WP_019588075.1 | -
Glutamyl-tRNA synthetase | ATP + L-Glutamate + TRNA (Glu) => AMP + L-Glutamyl-tRNA(Glu) + Diphosphate | cytosol | 6.1.1.24 | WP_019584848.1 or WP_026332208.1 | -

Genes: WP_019585978.1, WP_019587500.1, WP_026332205.1, WP_019585517.1, WP_026332473.1, WP_019585081.1, WP_026332539.1, WP_019587289.1, WP_026332322.1, WP_019587396.1, WP_019587393.1, WP_019587395.1, WP_040382281.1, WP_019587162.1, WP_019586524.1, WP_019587394.1, WP_019587364.1, WP_019585676.1, WP_019588003.1, WP_019585005.1, WP_019585101.1, WP_019585021.1, WP_019585890.1, WP_040383191.1, WP_083939224.1, WP_019587117.1, WP_019587803.1, WP_051086934.1, WP_019584719.1, WP_019588260.1, WP_019586666.1, WP_019586856.1, WP_019587661.1, WP_019584825.1, WP_019586800.1, WP_019585692.1, WP_019587773.1, WP_019586841.1, WP_019587736.1, WP_019587510.1, WP_019585902.1, WP_019588242.1, WP_019588075.1, WP_019584848.1, WP_026332208.1, WP_019584973.1, WP_026332566.1, WP_019586377.1, WP_019588311.1, WP_019588021.1, WP_019587103.1, WP_019587168.1, WP_019588005.1, WP_019586375.1, WP_019588177.1, WP_019587373.1, WP_019585561.1, WP_019585982.1, WP_019585983.1, WP_019586005.1, WP_040382265.1, WP_019587119.1, WP_019587161.1, WP_019588024.1, WP_019584752.1, WP_019585809.1, WP_019585046.1, WP_019585044.1, WP_019587243.1, WP_019587826.1, WP_019588579.1, WP_019584787.1, WP_019586497.1, WP_019585709.1, WP_019588169.1, WP_026332308.1, WP_019586382.1, WP_019588125.1, WP_019585435.1, WP_019586546.1, WP_019587126.1, WP_019587415.1, WP_019585052.1, WP_019586154.1, WP_019588074.1, WP_019587894.1, WP_019586632.1